FOXA1: predicted functional interactions
Reactome functional interaction network. Organism: Homo sapiens.

FOXA1 has a predicted functional interaction (classifier score) with ALX4 (0.91), CHD3 (0.89), DLX1 (0.91), FOXA3 (0.92), FOXC1 (0.91), GATA4 (0.89), GTF2I (0.89), HDAC7 (0.89), HMGN1 (0.89), HP1BP3 (0.89), KAT7 (0.89), NKRF (0.89), PPP1CC (0.89), RBBP4 (0.89), SMARCC2 (0.89), TFAM (0.89), TOP2A (0.89), UHRF1 (0.89), XPO1 (0.89).